AGORA2 Turicibacter sanguinis ERR2230131: Glycolysis/gluconeogenesis
Organism: Turicibacter sanguinis ERR2230131
27 reactions and 29 genes.

- Water + Salicin 6-phosphate => 2-(Hydroxymethyl)phenol + D-Glucose 6-phosphate in the cytosol. 6-phospho-beta-glucosidase (EC 3.2.1.86), encoded by ERR2230131.contigs.RAST.CDS.2169 or ERR2230131.contigs.RAST.CDS.1523.
- D-Glucose 6-phosphate <=> beta-D-glucose 6-phosphate in the cytosol. alpha-D-Glucose 6-phosphate ketol-isomerase (EC 5.3.1.9), encoded by ERR2230131.contigs.RAST.CDS.2064.
- beta-D-glucose 6-phosphate <=> D-Fructose 6-phosphate in the cytosol. beta-D-Glucose 6-phosphate ketol-isomerase (EC 5.3.1.9), encoded by ERR2230131.contigs.RAST.CDS.2064.
- ATP + D-Fructose 6-phosphate => ADP + D-Fructose 1,6-bisphosphate + proton in the cytosol. Phosphofructokinase (EC 2.7.1.11), encoded by ERR2230131.contigs.RAST.CDS.2309.
- D-Fructose 1,6-bisphosphate <=> Dihydroxyacetone phosphate + Glyceraldehyde 3-phosphate in the cytosol. Fructose-Bisphosphate Aldolase (EC 4.1.2.13), encoded by ERR2230131.contigs.RAST.CDS.1934.
- Dihydroxyacetone phosphate <=> Glyceraldehyde 3-phosphate in the cytosol. Triose-Phosphate Isomerase (EC 5.3.1.1), encoded by ERR2230131.contigs.RAST.CDS.350 or ERR2230131.contigs.RAST.CDS.1312.
- Glyceraldehyde 3-phosphate + Nicotinamide adenine dinucleotide + hydrogenphosphate <=> 3-Phospho-D-glyceroyl phosphate + proton + Nicotinamide adenine dinucleotide - reduced in the cytosol. Glyceraldehyde-3-Phosphate Dehydrogenase (EC 1.2.1.12, 1.2.1.59), encoded by ERR2230131.contigs.RAST.CDS.1315.
- 3-Phospho-D-glycerate + ATP <=> 3-Phospho-D-glyceroyl phosphate + ADP in the cytosol. Phosphoglycerate Kinase (EC 2.7.2.3), encoded by ERR2230131.contigs.RAST.CDS.1313.
- D-Fructose 1,6-bisphosphate + Water => D-Fructose 6-phosphate + hydrogenphosphate in the cytosol. Fructose-Bisphosphatase (EC 3.1.3.11), encoded by ERR2230131.contigs.RAST.CDS.1400 or ERR2230131.contigs.RAST.CDS.2120.
- D-Glucose 6-phosphate <=> D-Fructose 6-phosphate in the cytosol. Glucose-6-Phosphate Isomerase (EC 5.3.1.9), encoded by ERR2230131.contigs.RAST.CDS.2064.
- Water + Salicin 6-phosphate => 2-(Hydroxymethyl)phenol + beta-D-glucose 6-phosphate in the cytosol. Salicin 6 phosphate glucohydrolase (EC 3.2.1.86), encoded by ERR2230131.contigs.RAST.CDS.2169 or ERR2230131.contigs.RAST.CDS.1523.
- Arbutin 6-phosphate + Water => D-Glucose 6-phosphate + Hydroquinone in the cytosol. Arbutin 6-phosphate glucohydrolase (EC 3.2.1.86), encoded by ERR2230131.contigs.RAST.CDS.1523 or ERR2230131.contigs.RAST.CDS.2169.
- Arbutin 6-phosphate + Water => beta-D-glucose 6-phosphate + Hydroquinone in the cytosol. Arbutin 6-phosphate glucohydrolase (EC 3.2.1.86), encoded by ERR2230131.contigs.RAST.CDS.2169 or ERR2230131.contigs.RAST.CDS.1523.
- Ethanol + Nicotinamide adenine dinucleotide <=> Acetaldehyde + proton + Nicotinamide adenine dinucleotide - reduced in the cytosol. alcohol dehydrogenase (ethanol) (EC 1.1.1.1, 1.1.1.71), encoded by ERR2230131.contigs.RAST.CDS.2366 or ERR2230131.contigs.RAST.CDS.560.
- Acetaldehyde + Water + Nicotinamide adenine dinucleotide => Acetate + 2 proton + Nicotinamide adenine dinucleotide - reduced in the cytosol. Aldehyde Dehydrogenase (Acetaldehyde, NAD) (EC 1.2.1.3, 1.2.1.5), encoded by ERR2230131.contigs.RAST.CDS.1108.
- 6-Phospho-beta-D-glucosyl-(1,4)-D-glucose + Water => D-Glucose 6-phosphate + D-glucose in the cytosol. 6-phospho-beta-glucosidase (EC 3.2.1.86), encoded by ERR2230131.contigs.RAST.CDS.1523 or ERR2230131.contigs.RAST.CDS.2169.
- beta D-glucose <=> D-glucose in the cytosol. aldose 1-epimerase (glucose), reversible (EC 5.1.3.3), encoded by ERR2230131.contigs.RAST.CDS.1468.
- ATP + D-glucose => ADP + D-Glucose 6-phosphate + proton in the cytosol. Hexokinase (D-Glucose:ATP) (EC 2.7.1.1, 2.7.1.2), encoded by ERR2230131.contigs.RAST.CDS.388 or ERR2230131.contigs.RAST.CDS.2249 or ERR2230131.contigs.RAST.CDS.2452.
- D-Glycerate 2-phosphate <=> Water + Phosphoenolpyruvate in the cytosol. Enolase (EC 4.2.1.11), encoded by ERR2230131.contigs.RAST.CDS.1971.
- ADP + proton + Phosphoenolpyruvate => ATP + Pyruvate in the cytosol. Pyruvate Kinase (EC 2.7.1.40), encoded by ERR2230131.contigs.RAST.CDS.2308.
- L-lactate + Nicotinamide adenine dinucleotide <=> proton + Nicotinamide adenine dinucleotide - reduced + Pyruvate in the cytosol. L-Lactate Dehydrogenase (EC 1.1.1.27), encoded by ERR2230131.contigs.RAST.CDS.917 or ERR2230131.contigs.RAST.CDS.2453 or ERR2230131.contigs.RAST.CDS.877.
- ATP + D-Fructose 1-phosphate => ADP + D-Fructose 1,6-bisphosphate + proton in the cytosol. fructose-1-phosphate kinase (EC 2.7.1.56), encoded by (ERR2230131.contigs.RAST.CDS.728 or ERR2230131.contigs.RAST.CDS.2805) and unknown gene.
- ATP + D-Glucose 1-phosphate + proton => ADP alpha-D-glucoside(2-) + Diphosphate in the cytosol. glucose-1-phosphate adenylyltransferase (EC 2.7.7.27), encoded by (ERR2230131.contigs.RAST.CDS.1599 or ERR2230131.contigs.RAST.CDS.1501) and unknown gene.
- ATP + beta D-glucose => ADP + beta-D-glucose 6-phosphate + proton in the cytosol. ATPD-glucose 6-phosphotransferase (EC 2.7.1.1), encoded by ERR2230131.contigs.RAST.CDS.2249 or ERR2230131.contigs.RAST.CDS.388 or ERR2230131.contigs.RAST.CDS.2452.
- ATP + D-Tagatose 6-phosphate => ADP + proton + D-Tagatose 1,6-biphosphate in the cytosol. Phosphofructokinase (EC 2.7.1.11), encoded by (unknown gene and (ERR2230131.contigs.RAST.CDS.728 or ERR2230131.contigs.RAST.CDS.2805)) or ERR2230131.contigs.RAST.CDS.2309.
- D-Glycerate 2-phosphate <=> 3-Phospho-D-glycerate in the cytosol. Phosphoglycerate Mutase (EC 5.4.2.1, 5.4.2.11, 5.4.2.12), encoded by ERR2230131.contigs.RAST.CDS.994 or ERR2230131.contigs.RAST.CDS.1972.
- D-Glyceraldehyde + Water + Nicotinamide adenine dinucleotide <=> D-glycerate + 2 proton + Nicotinamide adenine dinucleotide - reduced in the cytosol. D-Glyceraldehyde:NAD+ Oxidoreductase Ec:1.2.1.3, encoded by ERR2230131.contigs.RAST.CDS.1108.